CMP phosphorylation

Organism: Zea mays M162W
Source: MaizeGDB_E2P2_M162W E2P2 pathway table (computationally predicted pathway/genome database)

Reaction steps:
1. ATP + CMP <=> ADP + CDP (EC 2.7.4.14, 2.7.4.25; RXN-11832)
   enzyme: UMP/CMP kinase, encoded by Zm00033ab205200, Zm00033ab271960, Zm00033ab285180, Zm00033ab443540
2. ATP + CDP => ADP + CTP (EC 2.7.4.6; CDPKIN-RXN)
   enzyme: nucleoside-diphosphate kinase, encoded by Zm00033ab024860, Zm00033ab085980, Zm00033ab192950, Zm00033ab315640, Zm00033ab341430, Zm00033ab365760, Zm00033ab433760, Zm00033ab433940

Genes (12): Zm00033ab205200, Zm00033ab271960, Zm00033ab285180, Zm00033ab443540, Zm00033ab024860, Zm00033ab085980, Zm00033ab192950, Zm00033ab315640, Zm00033ab341430, Zm00033ab365760, Zm00033ab433760, Zm00033ab433940

Identifier: PWY-7205
Pathway class: Pyrimidine Nucleotide Salvage
Linked pathways: CMP -> pyrimidine ribonucleosides salvage I
Evidence in the reference record: experimental
